Cell wall biosynthesis in Aliivibrio fischeri MJ11
Subsystem of AGORA2 Aliivibrio fischeri MJ11, a genome-scale metabolic model of Aliivibrio fischeri MJ11, version 2.01. It holds 42 reactions and 20 genes.

1. glucosamine-1-phosphate N-acetyltransferase (G1PACT), EC 2.3.1.157
   Acetyl-CoA + D-Glucosamine 1-phosphate -> N-Acetyl-D-glucosamine 1-phosphate + CoA + H+  (cytosol)
   Genes: Aliivibrio_fischeri_MJ11__.RAST.CDS.2596 and Aliivibrio_fischeri_MJ11__.RAST.CDS.2596
   MetaNetX MNXR2417

2. glutamine synthetase (uaaAgld) (GLNSP1), EC 6.3.1.2
   ATP + Ammonium + Undecaprenyl-diphospho-N-acetylmuramoyl-(N-acetylglucosamine)-L-alanyl-D-glutamyl-L-lysyl-D-alanyl-D-alanine -> ADP + H+ + phosphate + Undecaprenyl-diphospho-N-acetylmuramoyl-(N-acetylglucosamine)-L-alanyl-D-glutaminyl-L-lysyl-D-alanyl-D-alanine  (cytosol)
   Genes: Aliivibrio_fischeri_MJ11__.RAST.CDS.96
   MetaNetX MNXR83019

3. Hexadecanoyl(palmitoyl)-glycerol-3-phosphate O-acyltransferase (HDG3PACT)
   Glycerol 3-phosphate + fa6coa,Iso-C16:0 CoA Isohexadecanoyl-CoA <-> 1-hexadecanoyl-sn-glycerol 3-phosphate + CoA  (cytosol)
   Genes: Aliivibrio_fischeri_MJ11__.RAST.CDS.2475 or (Aliivibrio_fischeri_MJ11__.RAST.CDS.1809 and Aliivibrio_fischeri_MJ11__.RAST.CDS.2288)
   MetaNetX MNXR80496

4. phosphoglucosamine mutase (PGAMT), EC 5.4.2.10
   D-Glucosamine 1-phosphate <-> D-Glucosamine 6-phosphate  (cytosol)
   Genes: Aliivibrio_fischeri_MJ11__.RAST.CDS.470
   MetaNetX MNXR4183

5. Polyglycerol-phosphate alpha-glucosyltransferase (PGPGT)
   Prenol-45n teichoic acid + 45 UDPglucose <-> 45 H+ + Prenol-45n teichoic acid-glucose substituted + 45 UDP  (cytosol)
   Genes: Aliivibrio_fischeri_MJ11__.RAST.CDS.186
   MetaNetX MNXR80491

6. Stearoyl-glycerol-3-phosphate O-acyltransferase (SGAT)
   Glycerol 3-phosphate + Stearoyl-CoA (n-C18:0CoA) -> 1-octadecanoyl-sn-glycerol 3-phosphate + CoA  (cytosol)
   Genes: Aliivibrio_fischeri_MJ11__.RAST.CDS.2475 or (Aliivibrio_fischeri_MJ11__.RAST.CDS.1809 and Aliivibrio_fischeri_MJ11__.RAST.CDS.2288)
   MetaNetX MNXR92341

7. Tetradecanoyl-CoA(myristoyl)-glycerol-3-phosphate O-acyltransferase (TDG3PACT)
   Glycerol 3-phosphate + Tetradecanoyl-CoA (n-C14:0CoA) <-> 1-tetradecanoyl-sn-glycerol 3-phosphate + CoA  (cytosol)
   Genes: Aliivibrio_fischeri_MJ11__.RAST.CDS.2475 or (Aliivibrio_fischeri_MJ11__.RAST.CDS.1809 and Aliivibrio_fischeri_MJ11__.RAST.CDS.2288)
   MetaNetX MNXR28660

8. DTDP-4-Dehydrorhamnose 3, 5-Epimerase (TDPDRE), EC 5.1.3.13
   dTDP-4-dehydro-6-deoxy-alpha-D-glucose(2-) -> dTDP-4-dehydro-6-deoxy-L-mannose(2-)  (cytosol)
   Genes: Aliivibrio_fischeri_MJ11__.RAST.CDS.160
   MetaNetX MNXR74752

9. Myristoyl-lipoteichoic acid synthesis n=24 linked glucose substituted (TECA2S140)
   Myristoyllipoteichoic acid (n=24), linked, unsubstituted + 24 UDPglucose <-> 24 H+ + Myristoyllipoteichoic acid (n=24), linked, glucose substituted + 24 UDP  (cytosol)
   Genes: Aliivibrio_fischeri_MJ11__.RAST.CDS.186
   MetaNetX MNXR80535

10. Palmitoyl-lipoteichoic acid synthesis n=24 linked glucose substituted (TECA2S160)
   Palmitoyllipoteichoic acid (n=24), linked, unsubstituted + 24 UDPglucose <-> 24 H+ + Palmitoyllipoteichoic acid (n=24), linked, glucose substituted + 24 UDP  (cytosol)
   Genes: Aliivibrio_fischeri_MJ11__.RAST.CDS.186
   MetaNetX MNXR80534

11. Stearoyl-lipoteichoic acsd synthesis n=24 linked glucose substituted (TECA2S180)
   Stearoyllipoteichoic acid (n=24), linked, unsubstituted + 24 UDPglucose <-> 24 H+ + Stearoyllipoteichoic acid (n=24), linked, glucose substituted + 24 UDP  (cytosol)
   Genes: Aliivibrio_fischeri_MJ11__.RAST.CDS.186
   MetaNetX MNXR80536

12. Anteisopentadecanoyl-lipoteichoic acid synthesis n=24 linked glucose substituted (TECA2SAI15)
   Anteisopentadecanoyllipoteichoic acid (n=24), linked, unsubstituted + 24 UDPglucose <-> Anteisopentadecanoyllipoteichoic acid (n=24), linked, glucose substituted + 24 H+ + 24 UDP  (cytosol)
   Genes: Aliivibrio_fischeri_MJ11__.RAST.CDS.186
   MetaNetX MNXR80541

13. Anteisoheptadecanoyl-lipoteichoic acid synthesis n=24 linked glucose substituted (TECA2SAI17)
   Anteisoheptadecanoyllipoteichoic acid (n=24), linked, unsubstituted + 24 UDPglucose <-> Anteisoheptadecanoyllipoteichoic acid (n=24), linked, glucose substituted + 24 H+ + 24 UDP  (cytosol)
   Genes: Aliivibrio_fischeri_MJ11__.RAST.CDS.186
   MetaNetX MNXR80538

14. Isotetradecanoyl-lipoteichoic acid synthesis n=24 linked glucose substituted (TECA2SI14)
   Isotetradecanoyllipoteichoic acid (n=24), linked, unsubstituted + 24 UDPglucose <-> 24 H+ + Isotetradecanoyllipoteichoic acid (n=24), linked, glucose substituted + 24 UDP  (cytosol)
   Genes: Aliivibrio_fischeri_MJ11__.RAST.CDS.186
   MetaNetX MNXR80539

15. Isopentadecanoyl-lipoteichoic acid synthesis n=24 linked glucose substituted (TECA2SI15)
   Isopentadecanoyllipoteichoic acid (n=24), linked, unsubstituted + 24 UDPglucose <-> 24 H+ + Isopentadecanoyllipoteichoic acid (n=24), linked, glucose substituted + 24 UDP  (cytosol)
   Genes: Aliivibrio_fischeri_MJ11__.RAST.CDS.186
   MetaNetX MNXR80540

16. Isohexadecanoyl-lipoteichoic acid synthesis n=24 linked glucose substituted (TECA2SI16)
   Isohexadecanoyllipoteichoic acid (n=24), linked, unsubstituted + 24 UDPglucose <-> 24 H+ + Isohexadecanoyllipoteichoic acid (n=24), linked, glucose substituted + 24 UDP  (cytosol)
   Genes: Aliivibrio_fischeri_MJ11__.RAST.CDS.186
   MetaNetX MNXR80542

17. Isoheptadecanoyl-lipoteichoic acid synthesis n=24 linked glucose substituted (TECA2SI17)
   Isoheptadecanoyllipoteichoic acid (n=24), linked, unsubstituted + 24 UDPglucose <-> 24 H+ + Isoheptadecanoyllipoteichoic acid (n=24), linked, glucose substituted + 24 UDP  (cytosol)
   Genes: Aliivibrio_fischeri_MJ11__.RAST.CDS.186
   MetaNetX MNXR80537

18. myristoyl-lipoteichoic acid synthesis (n=24), linked, N-acetylglucosamine substituted (TECA5S140), EC 2.7.8.-
   Myristoyllipoteichoic acid (n=24), linked, unsubstituted + 24 UDP-N-acetyl-alpha-D-glucosamine(2-) <-> 24 H+ + Myristoyllipoteichoic acid (n=24), linked, N-acetyl-D-glucosamine + 24 UDP  (cytosol)
   Genes: Aliivibrio_fischeri_MJ11__.RAST.CDS.170
   MetaNetX MNXR67455

19. palmitoyl-lipoteichoic acid synthesis (n=24), linked, N-acetylglucosamine substituted (TECA5S160), EC 2.7.8.-
   Palmitoyllipoteichoic acid (n=24), linked, unsubstituted + 24 UDP-N-acetyl-alpha-D-glucosamine(2-) <-> 24 H+ + Palmitoyllipoteichoic acid (n=24), linked, N-acetyl-D-glucosamine + 24 UDP  (cytosol)
   Genes: Aliivibrio_fischeri_MJ11__.RAST.CDS.170
   MetaNetX MNXR67454

20. stearoyl-lipoteichoic acid synthesis (n=24), linked, N-acetylglucosamine substituted (TECA5S180), EC 2.7.8.-
   Stearoyllipoteichoic acid (n=24), linked, unsubstituted + 24 UDP-N-acetyl-alpha-D-glucosamine(2-) <-> 24 H+ + Stearoyllipoteichoic acid (n=24), linked, N-acetyl-D-glucosamine + 24 UDP  (cytosol)
   Genes: Aliivibrio_fischeri_MJ11__.RAST.CDS.170
   MetaNetX MNXR67456

21. anteisopentadecanoyl-lipoteichoic acid synthesis (n=24), linked, N-acetylglucosamine substituted (TECA5SAI15), EC 2.7.8.-
   Anteisopentadecanoyllipoteichoic acid (n=24), linked, unsubstituted + 24 UDP-N-acetyl-alpha-D-glucosamine(2-) <-> Anteisopentadecanoyllipoteichoic acid (n=24), linked, N-acetyl-D-glucosamine + 24 H+ + 24 UDP  (cytosol)
   Genes: Aliivibrio_fischeri_MJ11__.RAST.CDS.170
   MetaNetX MNXR67461

22. anteisoheptadecanoyl-lipoteichoic acid synthesis (n=24), linked, N-acetylglucosamine substituted (TECA5SAI17), EC 2.7.8.-
   Anteisoheptadecanoyllipoteichoic acid (n=24), linked, unsubstituted + 24 UDP-N-acetyl-alpha-D-glucosamine(2-) <-> Anteisoheptadecanoyllipoteichoic acid (n=24), linked, N-acetyl-D-glucosamine + 24 H+ + 24 UDP  (cytosol)
   Genes: Aliivibrio_fischeri_MJ11__.RAST.CDS.170
   MetaNetX MNXR67458

23. isotetradecanoyl-lipoteichoic acid synthesis (n=24), linked, N-acetylglucosamine substituted (TECA5SI14), EC 2.7.8.-
   Isotetradecanoyllipoteichoic acid (n=24), linked, unsubstituted + 24 UDP-N-acetyl-alpha-D-glucosamine(2-) <-> 24 H+ + Isotetradecanoyllipoteichoic acid (n=24), linked, N-acetyl-D-glucosamine + 24 UDP  (cytosol)
   Genes: Aliivibrio_fischeri_MJ11__.RAST.CDS.170
   MetaNetX MNXR67459

24. isopentadecanoyl-lipoteichoic acid synthesis (n=24), linked, N-acetylglucosamine substituted (TECA5SI15), EC 2.7.8.-
   Isopentadecanoyllipoteichoic acid (n=24), linked, unsubstituted + 24 UDP-N-acetyl-alpha-D-glucosamine(2-) <-> 24 H+ + Isopentadecanoyllipoteichoic acid (n=24), linked, N-acetyl-D-glucosamine + 24 UDP  (cytosol)
   Genes: Aliivibrio_fischeri_MJ11__.RAST.CDS.170
   MetaNetX MNXR67460

25. isohexadecanoyl-lipoteichoic acid synthesis (n=24), linked, N-acetylglucosamine substituted (TECA5SI16), EC 2.7.8.-
   Isohexadecanoyllipoteichoic acid (n=24), linked, unsubstituted + 24 UDP-N-acetyl-alpha-D-glucosamine(2-) <-> 24 H+ + Isohexadecanoyllipoteichoic acid (n=24), linked, N-acetyl-D-glucosamine + 24 UDP  (cytosol)
   Genes: Aliivibrio_fischeri_MJ11__.RAST.CDS.170
   MetaNetX MNXR67462

26. isoheptadecanoyl-lipoteichoic acid synthesis (n=24), linked, N-acetylglucosamine substituted (TECA5SI17), EC 2.7.8.-
   Isoheptadecanoyllipoteichoic acid (n=24), linked, unsubstituted + 24 UDP-N-acetyl-alpha-D-glucosamine(2-) <-> 24 H+ + Isoheptadecanoyllipoteichoic acid (n=24), linked, N-acetyl-D-glucosamine + 24 UDP  (cytosol)
   Genes: Aliivibrio_fischeri_MJ11__.RAST.CDS.170
   MetaNetX MNXR67457

27. UDP-N-acetylenolpyruvoylglucosamine reductase (UAPGR), EC 1.1.1.158
   H+ + NADPH + UDP-N-acetyl-3-O-(1-carboxyvinyl)-D-glucosamine -> NADP+ + UDP-N-acetylmuramate  (cytosol)
   Genes: Aliivibrio_fischeri_MJ11__.RAST.CDS.2461
   MetaNetX MNXR55988

28. UDP-N-acetylmuramoyl-L-alanine synthetase (UAMAS), EC 6.3.2.8
   L-alanine + ATP + UDP-N-acetylmuramate -> ADP + H+ + phosphate + UDP-N-acetylmuramoyl-L-alanine  (cytosol)
   Genes: Aliivibrio_fischeri_MJ11__.RAST.CDS.2241
   MetaNetX MNXR55986

29. UDP-N-acetylmuramoyl-L-alanyl-D-glutamate synthetase (UAMAGS), EC 6.3.2.9
   ATP + D-Glutamate + UDP-N-acetylmuramoyl-L-alanine -> ADP + H+ + phosphate + UDP-N-acetylmuramoyl-L-alanyl-D-glutamate  (cytosol)
   Genes: Aliivibrio_fischeri_MJ11__.RAST.CDS.2244
   MetaNetX MNXR5205

30. UDP-N-acetylmuramoyl-L-alanyl-D-glutamyl-meso-2,6-diaminopimelate synthetase (UAAGDS), EC 6.3.2.13
   meso-2,6-Diaminoheptanedioate + ATP + UDP-N-acetylmuramoyl-L-alanyl-D-glutamate -> ADP + H+ + phosphate + UDP-N-acetylmuramoyl-L-alanyl-D-gamma-glutamyl-meso-2,6-diaminopimelate  (cytosol)
   Genes: Aliivibrio_fischeri_MJ11__.RAST.CDS.2247
   MetaNetX MNXR5186

31. UDP-N-acetylmuramoyl-L-alanyl-D-glutamyl-meso-2,6-diaminopimeloyl-D-alanyl-D-alanine synthetase (UGMDDS), EC 6.3.2.15
   D-Alanyl-D-alanine + ATP + UDP-N-acetylmuramoyl-L-alanyl-D-gamma-glutamyl-meso-2,6-diaminopimelate -> ADP + H+ + phosphate + UDP-N-acetylmuramoyl-L-alanyl-D-glutamyl-meso-2,6-diaminopimeloyl-D-alanyl-D-alanine  (cytosol)
   MetaNetX MNXR5251

32. phospho-N-acetylmuramoyl-pentapeptide-transferase (meso-2,6-diaminopimelate) (PAPPT3), EC 2.7.8.13
   Undecaprenyl phosphate + UDP-N-acetylmuramoyl-L-alanyl-D-glutamyl-meso-2,6-diaminopimeloyl-D-alanyl-D-alanine -> Undecaprenyl-diphospho-N-acetylmuramoyl-L-alanyl-D-glutamyl-meso-2,6-diaminopimeloyl-D-alanyl-D-alanine + UMP  (cytosol)
   Genes: Aliivibrio_fischeri_MJ11__.RAST.CDS.2245
   MetaNetX MNXR4101

33. UDP-N-acetylglucosamine-N-acetylmuramyl-(pentapeptide)pyrophosphoryl-undecaprenol N-acetylglucosamine transferase (UAGPT3), EC 2.4.1.227
   UDP-N-acetyl-alpha-D-glucosamine(2-) + Undecaprenyl-diphospho-N-acetylmuramoyl-L-alanyl-D-glutamyl-meso-2,6-diaminopimeloyl-D-alanyl-D-alanine -> H+ + Undecaprenyl-diphospho-N-acetylmuramoyl-(N-acetylglucosamine)-L-ala-D-glu-meso-2,6-diaminopimeloyl-D-ala-D-ala + UDP  (cytosol)
   Genes: Aliivibrio_fischeri_MJ11__.RAST.CDS.2242
   MetaNetX MNXR55985

34. glutamine synthetase (uaagmda) (GLNSP3), EC 6.3.1.2
   ATP + Ammonium + Undecaprenyl-diphospho-N-acetylmuramoyl-(N-acetylglucosamine)-L-ala-D-glu-meso-2,6-diaminopimeloyl-D-ala-D-ala -> ADP + H+ + phosphate + Undecaprenyl-diphospho-N-acetylmuramoyl-(N-acetylglucosamine)-L-alanyl-D-glutaminyl-meso-2,6-diaminopimeloyl-D-alanyl-D-alanine  (cytosol)
   Genes: Aliivibrio_fischeri_MJ11__.RAST.CDS.96
   MetaNetX MNXR83021

35. Peptidoglycan subunit synthesis (PEPGLY)
   Peptidoglycan polymer (n-1 subunits) + H+ + Undecaprenyl-diphospho-N-acetylmuramoyl-(N-acetylglucosamine)-L-ala-D-glu-meso-2,6-diaminopimeloyl-D-ala-D-ala -> Peptidoglycan polymer (n subunits) + CO2 + Undecaprenyl diphosphate  (cytosol)
   Genes: Aliivibrio_fischeri_MJ11__.RAST.CDS.2205 or Aliivibrio_fischeri_MJ11__.RAST.CDS.2338
   MetaNetX MNXR67415

36. undecaprenyl-diphosphatase (UDCPDP), EC 3.6.1.27
   H2O + Undecaprenyl diphosphate -> H+ + phosphate + Undecaprenyl phosphate  (cytosol)
   Genes: Aliivibrio_fischeri_MJ11__.RAST.CDS.2285
   MetaNetX MNXR55989

37. UDP-N-acetylglucosamine:undecaprenylphosphate N-acetylglucosamine -1-phosphate transferase (ACGAMT), EC 2.7.8.33
   UDP-N-acetyl-alpha-D-glucosamine(2-) + Undecaprenyl phosphate -> UMP + Undecaprenyl diphospho N-acetyl-glucosamine  (cytosol)
   Genes: Aliivibrio_fischeri_MJ11__.RAST.CDS.170
   MetaNetX MNXR81467

38. phospho-N-acetylmuramoyl-pentapeptide-transferase (gamma-glutamate) (PAPPT2), EC 2.7.8.13
   UDP-N-acetylmuramoyl-L-alanyl-gamma-D-glutamyl-L-lysyl-D-alanyl-D-alanine + Undecaprenyl phosphate -> Undecaprenyl-diphospho-N-acetylmuramoyl-L-alanyl-gamma-D-glutamyl-L-lysyl-D-alanyl-D-alanine + UMP  (cytosol)
   Genes: Aliivibrio_fischeri_MJ11__.RAST.CDS.2245
   MetaNetX MNXR55822

39. UDP-N-acetylglucosamine-N-acetylmuramyl-(pentapeptide)pyrophosphoryl-undecaprenol N-acetylglucosamine transferase (UAGPT2), EC 2.4.1.227
   Undecaprenyl-diphospho-N-acetylmuramoyl-L-alanyl-gamma-D-glutamyl-L-lysyl-D-alanyl-D-alanine + UDP-N-acetyl-alpha-D-glucosamine(2-) -> H+ + Undecaprenyl-diphospho-N-acetylmuramoyl-(N-acetylglucosamine)-L-alanyl-gamma-D-glutamyl-L-lysyl-D-alanyl-D-alanine + UDP  (cytosol)
   Genes: Aliivibrio_fischeri_MJ11__.RAST.CDS.2242
   MetaNetX MNXR55984

40. glutamine synthetase (uaaGgla) (GLNSP2), EC 6.3.1.2
   ATP + Ammonium + Undecaprenyl-diphospho-N-acetylmuramoyl-(N-acetylglucosamine)-L-alanyl-gamma-D-glutamyl-L-lysyl-D-alanyl-D-alanine -> ADP + H+ + phosphate + Undecaprenyl-diphospho-N-acetylmuramoyl-(N-acetylglucosamine)-L-alanyl-D-isoglutaminyl-L-lysyl-D-alanyl-D-alanine  (cytosol)
   Genes: Aliivibrio_fischeri_MJ11__.RAST.CDS.96
   MetaNetX MNXR83020

41. Undecaprenyl diphosphate synthase (UDCPDPS), EC 2.5.1.31
   Farnesyl diphosphate + 8 Isopentenyl diphosphate -> 8 Diphosphate + Undecaprenyl diphosphate  (cytosol)
   Genes: Aliivibrio_fischeri_MJ11__.RAST.CDS.2030
   MetaNetX MNXR55990

42. URFGTT, EC 2.1.1.-
   2-Octaprenyl-6-methoxy-1,4-benzoquinone + S-Adenosyl-L-methionine -> 2-Octaprenyl-3-methyl-6-methoxy-1,4-benzoquinone + S-Adenosyl-L-homocysteine + H+  (cytosol)
   Genes: Aliivibrio_fischeri_MJ11__.RAST.CDS.1132
   MetaNetX MNXR56039

Genes: Aliivibrio_fischeri_MJ11__.RAST.CDS.170, Aliivibrio_fischeri_MJ11__.RAST.CDS.2596, Aliivibrio_fischeri_MJ11__.RAST.CDS.96, Aliivibrio_fischeri_MJ11__.RAST.CDS.2475, Aliivibrio_fischeri_MJ11__.RAST.CDS.1809, Aliivibrio_fischeri_MJ11__.RAST.CDS.2288, Aliivibrio_fischeri_MJ11__.RAST.CDS.2245, Aliivibrio_fischeri_MJ11__.RAST.CDS.2205, Aliivibrio_fischeri_MJ11__.RAST.CDS.2338, Aliivibrio_fischeri_MJ11__.RAST.CDS.470, Aliivibrio_fischeri_MJ11__.RAST.CDS.186, Aliivibrio_fischeri_MJ11__.RAST.CDS.160, Aliivibrio_fischeri_MJ11__.RAST.CDS.2247, Aliivibrio_fischeri_MJ11__.RAST.CDS.2242, Aliivibrio_fischeri_MJ11__.RAST.CDS.2244, Aliivibrio_fischeri_MJ11__.RAST.CDS.2241, Aliivibrio_fischeri_MJ11__.RAST.CDS.2461, Aliivibrio_fischeri_MJ11__.RAST.CDS.2285, Aliivibrio_fischeri_MJ11__.RAST.CDS.2030, Aliivibrio_fischeri_MJ11__.RAST.CDS.1132